Pcoprophilum (Penicillium-GEMs): L-valine degradation I
Organism: Penicillium coprophilum
5 reactions and 9 genes.
The model file names no subsystems; reactions are grouped by the subsystem or pathway that their identifiers have in BiGG, VMH, KEGG or MetaCyc, so a group may be only a fragment of its pathway.

1. no name ENZRXN-12525 (1.2.1.25-RXN)
   CoA + 3-methyl-2-oxobutanoate + NAD+ => CO2 + isobutanoyl-CoA + NADH  (CCO-CYTOSOL)
   Genes: (PENSP1T00000008333) and (PENSP1T00000002737) and (PENSP1T00000007807) and (PENSP1T00000008828)

2. isobutyryl-CoA dehydrogenase (MEPROPCOA-FAD-RXN)
   H+ + isobutanoyl-CoA + FAD => methylacrylyl-CoA + FADH2  (CCO-CYTOSOL)
   Genes: PENSP1T00000003257

3. Methylacrylyl-CoA hydratase (METHYLACYLYLCOA-HYDROXY-RXN)
   methylacrylyl-CoA + H2O => (S)-3-hydroxy-isobutanoyl-CoA  (CCO-CYTOSOL)
   Genes: PENSP1T00000001027

4. no name ENZRXN-12022 (3-HYDROXYISOBUTYRATE-DEHYDROGENASE-RXN)
   NAD+ + (S)-3-hydroxy-isobutanoate => H+ + NADH + (S)-methylmalonate-semialdehyde  (CCO-CYTOSOL)
   Genes: PENSP1T00000004665

5. no name ENZRXN-14192 (RXN-11213)
   (S)-methylmalonate-semialdehyde + NAD+ + H2O + CoA => hydrogencarbonate + propanoyl-CoA + H+ + NADH  (CCO-CYTOSOL)
   Genes: PENSP1T00000002022 or PENSP1T00000005991

Genes: PENSP1T00000003257, PENSP1T00000002022, PENSP1T00000005991, PENSP1T00000001027, PENSP1T00000008333, PENSP1T00000002737, PENSP1T00000007807, PENSP1T00000008828, PENSP1T00000004665